IMP biosynthesis via de novo pathway in Oriolus oriolus

Class: Purine metabolism. Proteins placed by automatic annotation (unreviewed entries).

Sub-pathway: 5-amino-1-(5-phospho-D-ribosyl)imidazole from N(2)-formyl-N(1)-(5-phospho-D-ribosyl)glycinamide
Step 2 of 2: phosphoribosylformylglycinamidine cyclo-ligase (EC 6.3.3.1); phosphoribosylamine--glycine ligase (EC 6.3.4.13); phosphoribosylglycinamide formyltransferase 1 (EC 2.1.2.2). Genes: Gart_1 (ORIORI_R03989, A0A7L1P4G7), Gart_0 (ORIORI_R02633, A0A7L1P5E4)
  2-formamido-N(1)-(5-O-phospho-beta-D-ribosyl)acetamidine + ATP = 5-amino-1-(5-phospho-beta-D-ribosyl)imidazole + ADP + phosphate + H(+) [RHEA:23032]
  5-phospho-beta-D-ribosylamine + glycine + ATP = N(1)-(5-phospho-beta-D-ribosyl)glycinamide + ADP + phosphate + H(+) [RHEA:17453]
  N(1)-(5-phospho-beta-D-ribosyl)glycinamide + (6R)-10-formyltetrahydrofolate = N(2)-formyl-N(1)-(5-phospho-beta-D-ribosyl)glycinamide + (6S)-5,6,7,8-tetrahydrofolate + H(+) [RHEA:15053]

Sub-pathway: 5-amino-1-(5-phospho-D-ribosyl)imidazole-4-carboxamide from 5-amino-1-(5-phospho-D-ribosyl)imidazole-4-carboxylate
Step 2 of 2: adenylosuccinate lyase (EC 4.3.2.2). Genes: Adsl (ORIORI_R07602, A0A7L1Q155)
  N(6)-(1,2-dicarboxyethyl)-AMP = fumarate + AMP [RHEA:16853]
  (2S)-2-[5-amino-1-(5-phospho-beta-D-ribosyl)imidazole-4-carboxamido]succinate = 5-amino-1-(5-phospho-beta-D-ribosyl)imidazole-4-carboxamide + fumarate [RHEA:23920]

Sub-pathway: IMP from 5-formamido-1-(5-phospho-D-ribosyl)imidazole-4-carboxamide
Step 1 of 1: IMP cyclohydrolase (EC 3.5.4.10); phosphoribosylaminoimidazolecarboxamide formyltransferase (EC 2.1.2.3). Genes: Atic (ORIORI_R06559, A0A7L1PGI6)
  IMP + H2O = 5-formamido-1-(5-phospho-D-ribosyl)imidazole-4-carboxamide [RHEA:18445]
  (6R)-10-formyltetrahydrofolate + 5-amino-1-(5-phospho-beta-D-ribosyl)imidazole-4-carboxamide = 5-formamido-1-(5-phospho-D-ribosyl)imidazole-4-carboxamide + (6S)-5,6,7,8-tetrahydrofolate [RHEA:22192]
  10-formyldihydrofolate + 5-amino-1-(5-phospho-beta-D-ribosyl)imidazole-4-carboxamide = 5-formamido-1-(5-phospho-D-ribosyl)imidazole-4-carboxamide + 7,8-dihydrofolate [RHEA:59144]

Not placed at a step:
Other members. Genes: Airc (ORIORI_R00573, A0A7L1P6C4)
